Gut microbiome atlas model msp_0996: Peptidoglycan biosynthesis
Organism: unclassified Clostridiales 4 (metagenomic species pangenome msp_0996)
8 reactions.
The model file names no subsystems; reactions are grouped by the subsystem or pathway that their identifiers have in BiGG, VMH, KEGG or MetaCyc, so a group may be only a fragment of its pathway.

- ATP + Ala-Ala + UDP-N-acetylmuramoyl-L-alanyl-D-glutamyl-L-lysine => ADP + Phosphate + H+ + UDP-N-acetylmuramoyl-L-alanyl-D-glutamyl-L-lysyl-D-alanyl-D-alanine in the cytosol. UDP-N-acetylmuramoyl-L-alanyl-D-glutamyl-L-lysine:alanyl-D-alanine (EC 6.3.2.10), no gene assigned.
- ATP + Ala-Ala + UDP-N-acetylmuramoyl-L-alanyl-gamma-D-glutamyl-L-lysine => ADP + Phosphate + H+ + UDPMurAc(oyl-L-Ala-D-gamma-Glu-L-Lys-D-Ala-D-Ala) in the cytosol. UDP-N-acetylmuramoyl-L-alanyl-D-glutamyl-L-lysine:alanyl-D-alanine (EC 6.3.2.10), no gene assigned.
- Undecaprenylphosphate + UDPMurAc(oyl-L-Ala-D-gamma-Glu-L-Lys-D-Ala-D-Ala) <=> UMP + MurAc(oyl-L-Ala-D-gamma-Glu-L-Lys-D-Ala-D-Ala)-diphospho- undecaprenol in the cytosol. UDPMurAc(oyl-L-Ala-D-gamma-Glu-L-Lys-D-Ala-D-Ala):undecaprenyl- (EC 2.7.8.13), no gene assigned.
- Undecaprenylphosphate + UDP-N-acetylmuramoyl-L-alanyl-D-glutamyl-6-carboxy-L-lysyl-D-alanyl- D-alanine <=> UMP + Undecaprenyl-diphospho-N-acetylmuramoyl-L-alanyl-D-glutamyl-meso-2-6-diaminopimeloyl-D-alanyl-D-alanine in the cytosol. UDPMurAc(oyl-L-Ala-D-gamma-Glu-L-Lys-D-Ala-D-Ala):undecaprenyl- (EC 2.7.8.13), no gene assigned.
- UDP-N-acetylglucosamine + Undecaprenyl-diphospho-N-acetylmuramoyl-L-alanyl-D-glutamyl-meso-2-6-diaminopimeloyl-D-alanyl-D-alanine <=> UDP + Undecaprenyl-diphospho-N-acetylmuramoyl--N-acetylglucosamine-L-ala-D-glu-meso-2-6-diaminopimeloyl-D-ala-D-ala in the cytosol. UDP-N-acetylglucosamine-N-acetylmuramyl-(pentapeptide)pyrophosphoryl-undecaprenol N-acetylglucosamine transferase (EC 2.4.1.227), no gene assigned.
- UDP-N-acetylglucosamine + MurAc(oyl-L-Ala-D-gamma-Glu-L-Lys-D-Ala-D-Ala)-diphospho- undecaprenol <=> UDP + Undecaprenyl-diphospho-N-acetylmuramoyl-(N-acetylglucosamine)-L-alanyl-gamma-D-glutamyl-L-lysyl-D-alanyl-D-alanine in the cytosol. UDP-N-acetylglucosamine-N-acetylmuramyl-(pentapeptide)pyrophosphoryl-undecaprenol N-acetylglucosamine transferase (EC 2.4.1.227), no gene assigned.
- ATP + NH3 + Undecaprenyl-diphospho-N-acetylmuramoyl-(N-acetylglucosamine)-L-alanyl-gamma-D-glutamyl-L-lysyl-D-alanyl-D-alanine => ADP + Phosphate + H+ + Undecaprenyl-diphospho-N-acetylmuramoyl-(N-acetylglucosamine)-L-alanyl-D-isoglutaminyl-L-lysyl-D-alanyl-D-alanine in the cytosol. Undecaprenyl-diphospho-N-acetylmuramoyl-(N-acetylglucosamine)- (EC 6.3.1.2), no gene assigned.
- H2O + Bactoprenyl diphosphate => Phosphate + H+ + Undecaprenylphosphate in the cytosol. Undecaprenyl-diphosphate phosphohydrolase (EC 3.6.1.27), no gene assigned.